LPS lipid A biosynthesis in Streptomyces paludis

Class: Bacterial outer membrane biogenesis. Proteins placed by automatic annotation (unreviewed entries).

Member: glucosamine-1-phosphate N-acetyltransferase (EC 2.3.1.157); UDP-N-acetylglucosamine diphosphorylase (EC 2.7.7.23). Genes: glmU (DVK44_20875, A0A345HSM1)
  alpha-D-glucosamine 1-phosphate + acetyl-CoA = N-acetyl-alpha-D-glucosamine 1-phosphate + CoA + H(+) [RHEA:13725]
  N-acetyl-alpha-D-glucosamine 1-phosphate + UTP + H(+) = UDP-N-acetyl-alpha-D-glucosamine + diphosphate [RHEA:13509]
